Glutathione biosynthesis in Caldichromatium japonicum

Class: Sulfur metabolism. Proteins placed by automatic annotation (unreviewed entries).

Sub-pathway: glutathione from L-cysteine and L-glutamate
Step 1 of 2: glutamate--cysteine ligase (EC 6.3.2.2). Genes: gshA (GWK36_07740, A0A6G7VD48)
  L-cysteine + L-glutamate + ATP = gamma-L-glutamyl-L-cysteine + ADP + phosphate + H(+) [RHEA:13285]
Step 2 of 2: glutathione synthase (EC 6.3.2.3). Genes: gshB (GWK36_13055, A0A6G7VGV7)
  gamma-L-glutamyl-L-cysteine + glycine + ATP = glutathione + ADP + phosphate + H(+) [RHEA:13557]
